Cysteine biosynthesis in Candidatus Ishikawaella capsulata Mpkobe

Genome GCF_000828515.1 (Gammaproteobacteria); 6 of 8 orthologous groups present.

- CysN, Sulfate adenylyltransferase large subunit (COG2895; EC 2.7.7.4): ICMP_RS00620 (WP_052456799.1, 478 aa)
- CysC, Adenylylsulfate kinase (COG0529; EC 2.7.1.25): ICMP_RS00615 (WP_041068784.1, 199 aa)
- CysH, Phosphoadenylyl sulfate (PAPS) reductase (COG0175; EC 1.8.4.8): ICMP_RS00625 (WP_041068787.1, 302 aa), ICMP_RS00635 (WP_041068790.1, 243 aa)
- CysJ, Sulfite reductase alpha subunit (flavoprotein) (COG0369; EC 1.8.1.2): ICMP_RS00645 (WP_041068796.1, 594 aa)
- CysI, Sulfite reductase beta subunit (hemoprotein) (COG0155; EC 1.8.1.2): ICMP_RS00640 (WP_041068793.1, 570 aa)
- CysK, Cysteine synthase (COG0031; EC 2.5.1.47): ICMP_RS00560 (WP_041068761.1, 316 aa)
Not found in this genome: MET3 (COG2046), CysE (COG1045)
